Glycerophospholipid metabolism in Pontixanthobacter gangjinensis

Class: Membrane lipid metabolism. Proteins placed by automatic annotation (unreviewed entries).

Member: glycerol-3-phosphate dehydrogenase [NAD(P)(+)] (EC 1.1.1.94); glycerol-3-phosphate dehydrogenase (NAD(+)) (EC 1.1.1.8). Genes: gpsA (GRI36_12070, A0A6I4SP58)
  sn-glycerol 3-phosphate + NAD(+) = dihydroxyacetone phosphate + NADH + H(+) [RHEA:11092]
  sn-glycerol 3-phosphate + NADP(+) = dihydroxyacetone phosphate + NADPH + H(+) [RHEA:11096]
